Organism: Melittangium boletus DSM 14713. Proteins placed by automatic annotation (unreviewed entries).

Sub-pathway: lipid IV(A) from (3R)-3-hydroxytetradecanoyl-[acyl-carrier-protein] and UDP-N-acetyl-alpha-D-glucosamine
Step 1 of 6: acyl-[acyl-carrier-protein]--UDP-N-acetylglucosamine O-acyltransferase (EC 2.3.1.129). Genes: lpxA (MEBOL_006008, A0A250IMM2)
  a (3R)-hydroxyacyl-[ACP] + UDP-N-acetyl-alpha-D-glucosamine = a UDP-3-O-[(3R)-3-hydroxyacyl]-N-acetyl-alpha-D-glucosamine + holo-[ACP] [RHEA:67812]
Step 2 of 6: UDP-3-O-acyl-N-acetylglucosamine deacetylase (EC 3.5.1.108). Genes: lpxC (MEBOL_005839, A0A250IMB7)
  a UDP-3-O-[(3R)-3-hydroxyacyl]-N-acetyl-alpha-D-glucosamine + H2O = a UDP-3-O-[(3R)-3-hydroxyacyl]-alpha-D-glucosamine + acetate [RHEA:67816]
Step 6 of 6: tetraacyldisaccharide 4'-kinase (EC 2.7.1.130). Genes: lpxK (MEBOL_006023, A0A250IMR5)
  a lipid A disaccharide + ATP = a lipid IVA + ADP + H(+) [RHEA:67840]

Pathway: lipid IV(A) biosynthesis (glycolipid biosynthesis) in Melittangium boletus DSM 14713.
